Isopentenyl diphosphate biosynthesis via DXP pathway in Bacillus gaemokensis

Class: Isoprenoid biosynthesis. Proteins placed by automatic annotation (unreviewed entries).

Sub-pathway: isopentenyl diphosphate from 1-deoxy-D-xylulose 5-phosphate
Step 1 of 6: 1-deoxy-D-xylulose-5-phosphate reductoisomerase (EC 1.1.1.267). Genes: dxr (BAGA_10190, A0A073K9S6), dxr (BAGA_00500, A0A073KEP0)
  2-C-methyl-D-erythritol 4-phosphate + NADP(+) = 1-deoxy-D-xylulose 5-phosphate + NADPH + H(+) [RHEA:13717]
Step 2 of 6: 2-C-methyl-D-erythritol 4-phosphate cytidylyltransferase (EC 2.7.7.60). Genes: ispD (BAGA_17500, A0A073K5P6)
  2-C-methyl-D-erythritol 4-phosphate + CTP + H(+) = 4-CDP-2-C-methyl-D-erythritol + diphosphate [RHEA:13429]
Step 3 of 6: 4-(cytidine 5'-diphospho)-2-C-methyl-D-erythritol kinase (EC 2.7.1.148). Genes: ipk (BAGA_22260, A0A073K6K4)
  4-CDP-2-C-methyl-D-erythritol + ATP = 4-CDP-2-C-methyl-D-erythritol 2-phosphate + ADP + H(+) [RHEA:18437]
Step 4 of 6: 2-C-methyl-D-erythritol 2,4-cyclodiphosphate synthase (EC 4.6.1.12). Genes: ispF (BAGA_17495, A0A073KJW3)
  4-CDP-2-C-methyl-D-erythritol 2-phosphate = 2-C-methyl-D-erythritol 2,4-cyclic diphosphate + CMP [RHEA:23864]
Step 5 of 6: (E)-4-hydroxy-3-methylbut-2-enyl-diphosphate synthase (flavodoxin) (EC 1.17.7.3). Genes: ispG (BAGA_02945, A0A073KHZ4)
  (2E)-4-hydroxy-3-methylbut-2-enyl diphosphate + oxidized [flavodoxin] + H2O + 2 H(+) = 2-C-methyl-D-erythritol 2,4-cyclic diphosphate + reduced [flavodoxin] [RHEA:43604]
Step 6 of 6: 4-hydroxy-3-methylbut-2-enyl diphosphate reductase (EC 1.17.7.4). Genes: ispH (BAGA_02990, A0A073KG14)
  isopentenyl diphosphate + 2 oxidized [2Fe-2S]-[ferredoxin] + H2O = (2E)-4-hydroxy-3-methylbut-2-enyl diphosphate + 2 reduced [2Fe-2S]-[ferredoxin] + 2 H(+) [RHEA:24488]
  dimethylallyl diphosphate + 2 oxidized [2Fe-2S]-[ferredoxin] + H2O = (2E)-4-hydroxy-3-methylbut-2-enyl diphosphate + 2 reduced [2Fe-2S]-[ferredoxin] + 2 H(+) [RHEA:24825]
